Peptidyl-diphthamide biosynthesis in Cairina moschata

Class: Protein modification. Proteins placed by automatic annotation (unreviewed entries).

Member: diphthine--ammonia ligase (EC 6.3.1.14). Genes: ENSCMMG00000004506.1 (A0A8C3BJ06)
  diphthine-[translation elongation factor 2] + NH4(+) + ATP = diphthamide-[translation elongation factor 2] + AMP + diphosphate + H(+) [RHEA:19753]
Member: 2-(3-amino-3-carboxypropyl)histidine synthase (EC 2.5.1.108). Genes: ENSCMMG00000010478.1 (A0A8C3C974)
  L-histidyl-[translation elongation factor 2] + S-adenosyl-L-methionine = 2-[(3S)-amino-3-carboxypropyl]-L-histidyl-[translation elongation factor 2] + S-methyl-5'-thioadenosine + H(+) [RHEA:36783]
Member: diphthine methyl ester synthase (EC 2.1.1.314). Genes: ENSCMMG00000008667.1 (A0A8C3GJ87)
  2-[(3S)-amino-3-carboxypropyl]-L-histidyl-[translation elongation factor 2] + 4 S-adenosyl-L-methionine = diphthine methyl ester-[translation elongation factor 2] + 4 S-adenosyl-L-homocysteine + 3 H(+) [RHEA:42652]
Other members. Genes: ENSCMMG00000009024.1 (A0A8C3C3P9)
